Organism: Cucumis sativus
Source: MapMan bin assignment (MapMan store resource 536)

Lipid exporter (1):
csav3_1g007700

Wax lipid exporter (2):
csav3_6g039210, csav3_6g039200

Cuticular lipid exporter (1):
csav3_2g002520

Cuticular lipid transfer accessory factor (1):
csav3_5g030220

MapMan bin: Cell wall organisation > cutin and suberin > export
Identifier: 21.9.4
Parent bin: Cell wall organisation > cutin and suberin
Child terms with annotated genes: Cell wall organisation > cutin and suberin > export > suberin/cutin lipid exporter (DSO) (1); Cell wall organisation > cutin and suberin > export > wax lipid exporter (CER5) (2); Cell wall organisation > cutin and suberin > export > cuticular lipid exporter (PEC1) (1); Cell wall organisation > cutin and suberin > export > cuticular lipid transfer accessory factor (LTPG) (1)
